A KEGG organism pathway
Organism: Xenopus laevis (African clawed frog) (Eukaryotes > Animals > Amphibians > Anura)
Genes are placed on KEGG's reference pathway by orthology. The organism may not use every step.

Reactions:
2-Oxo-3-hydroxy-4-phosphobutanoate <=> O-Phospho-4-hydroxy-L-threonine. O-Phospho-4-hydroxy-L-threonine + 2-Oxoglutarate <=> 2-Oxo-3-hydroxy-4-phosphobutanoate + L-Glutamate (R05085, EC 2.6.1.52). Catalysed by phosphoserine aminotransferase: psat1.S (108706978), psat1.L (494700).
Pyridoxine phosphate => Pyridoxal phosphate. Pyridoxine phosphate + Oxygen <=> Hydrogen peroxide + Pyridoxal phosphate (R00278, EC 1.4.3.5). Catalysed by pyridoxamine 5'-phosphate oxidase: pnpo.S (444757).
Pyridoxal => Pyridoxal phosphate. ATP + Pyridoxal <=> ADP + Pyridoxal phosphate (R00174, EC 2.7.1.35). Catalysed by pyridoxine kinase: pdxk.L (108707792), pdxk.S (108709300).
Pyridoxal phosphate => Pyridoxal. Pyridoxal phosphate + H2O <=> Pyridoxal + Orthophosphate (R00173, EC 3.1.3.74). Catalysed by pyridoxal phosphate phosphatase PHOSPHO2: phospho2.L (779316).
Pyridoxal => 4-Pyridoxate. Pyridoxal + Oxygen + H2O <=> 4-Pyridoxate + Hydrogen peroxide (R01709, EC 1.2.3.1). Catalysed by aldehyde oxidase: aox1.L (108701447), 108701448, aox3.L (108701449), aox1.S (444490).
Pyridoxine <=> Pyridoxal. Pyridoxine + Oxygen <=> Pyridoxal + Hydrogen peroxide (R01711, EC 1.4.3.5). Catalysed by pyridoxamine 5'-phosphate oxidase: pnpo.S.
Pyridoxine => Pyridoxine phosphate. ATP + Pyridoxine <=> ADP + Pyridoxine phosphate (R01909, EC 2.7.1.35). Catalysed by pyridoxine kinase: pdxk.L, pdxk.S.
Pyridoxine phosphate => Pyridoxine. Pyridoxine + Orthophosphate <=> Pyridoxine phosphate + H2O (R01911, EC 3.1.3.74). Catalysed by pyridoxal phosphate phosphatase PHOSPHO2: phospho2.L.
Pyridoxamine phosphate => Pyridoxal phosphate. Pyridoxamine phosphate + H2O + Oxygen <=> Pyridoxal phosphate + Ammonia + Hydrogen peroxide (R00277, EC 1.4.3.5). Catalysed by pyridoxamine 5'-phosphate oxidase: pnpo.S.
Pyridoxamine <=> Pyridoxal. Pyridoxamine + H2O + Oxygen <=> Pyridoxal + Ammonia + Hydrogen peroxide (R01710, EC 1.4.3.5). Catalysed by pyridoxamine 5'-phosphate oxidase: pnpo.S.
Pyridoxamine => Pyridoxamine phosphate. ATP + Pyridoxamine <=> ADP + Pyridoxamine phosphate (R02493, EC 2.7.1.35). Catalysed by pyridoxine kinase: pdxk.L, pdxk.S.
Pyridoxamine phosphate => Pyridoxamine. Pyridoxamine + Orthophosphate <=> Pyridoxamine phosphate + H2O (R02494, EC 3.1.3.74). Catalysed by pyridoxal phosphate phosphatase PHOSPHO2: phospho2.L.

Compounds on the reference map, across all species:
Pyridoxal phosphate; L-Glutamine; D-Ribose 5-phosphate; D-Glyceraldehyde 3-phosphate; Succinate semialdehyde; Pyridoxal; Glycolaldehyde; D-Erythrose 4-phosphate; Pyridoxine; Pyridoxamine; Pyridoxine phosphate; Pyridoxamine phosphate; 4-Pyridoxate; 4-Pyridoxolactone; 2-(Acetamidomethylene)succinate; 3-Hydroxy-2-methylpyridine-5-carboxylate; 4-Phospho-D-erythronate; 2-(Hydroxymethyl)-4-oxobutanoate; 3-Hydroxy-2-methylpyridine-4,5-dicarboxylate; 2-(Hydroxymethyl)-3-(acetamidomethylene)succinate; 3-Hydroxy-4-hydroxymethyl-2-methylpyridine-5-carboxylate; 2-Methyl-3-hydroxy-5-formylpyridine-4-carboxylate; Isopyridoxal; 5-Pyridoxolactone; 2-Oxo-3-hydroxy-4-phosphobutanoate; O-Phospho-4-hydroxy-L-threonine; 4-Hydroxy-L-threonine; 2-Amino-3-oxo-4-phosphonooxybutyrate; 3-Amino-2-oxopropyl phosphate

Name of this pathway: Vitamin B6 metabolism - Xenopus laevis (African clawed frog)
KEGG pathway xla00750
Class: Metabolism > Metabolism of cofactors and vitamins

Related pathways:
Glycolysis / Gluconeogenesis; Pentose phosphate pathway; Glyoxylate and dicarboxylate metabolism; Butanoate metabolism; Thiamine metabolism

References:
Tazoe M et al. Biosynthesis of vitamin B(6) in rhizobium. J Biol Chem 275:11300-5 (2000) doi:10.1074/jbc.275.15.11300
Yang Y et al. Involvement of the gapA- and epd (gapB)-encoded dehydrogenases in pyridoxal 5'-phosphate coenzyme biosynthesis in Escherichia coli K-12. J Bacteriol 180:4294-9 (1998) PMID:9696782
Yeh JI et al. Multistate binding in pyridoxine 5'-phosphate synthase: 1.96 A crystal structure in complex with 1-deoxy-D-xylulose phosphate. Biochemistry 41:11649-57 (2002) doi:10.1021/bi026292t
Laber B et al. Vitamin B6 biosynthesis: formation of pyridoxine 5'-phosphate from 4-(phosphohydroxy)-L-threonine and 1-deoxy-D-xylulose-5-phosphate by PdxA and PdxJ protein. FEBS Lett 449:45-8 (1999) doi:10.1016/S0014-5793(99)00393-2
Tambasco-Studart M et al. Vitamin B6 biosynthesis in higher plants. Proc Natl Acad Sci U S A 102:13687-92 (2005) doi:10.1073/pnas.0506228102
Nagase T et al. The mll6786 gene encodes a repressor protein controlling the degradation pathway for vitamin B6 in Mesorhizobium loti. FEMS Microbiol Lett 329:116-22 (2012) doi:10.1111/j.1574-6968.2012.02510.x
